Adenosylcobalamin biosynthesis in Methylobacterium currus

Class: Cofactor biosynthesis. Proteins placed by automatic annotation (unreviewed entries).

Sub-pathway: cob(II)yrinate a,c-diamide from precorrin-2 (aerobic route)
Step 9 of 10: hydrogenobyrinic acid a,c-diamide synthase (glutamine-hydrolyzing) (EC 6.3.5.9). Genes: cobB (DA075_09615, A0A2R4WHX1)
  hydrogenobyrinate + 2 L-glutamine + 2 ATP + 2 H2O = hydrogenobyrinate a,c-diamide + 2 L-glutamate + 2 ADP + 2 phosphate + 2 H(+) [RHEA:12544]

Sub-pathway: cob(II)yrinate a,c-diamide from sirohydrochlorin (anaerobic route)
Step 6 of 10: cobalt-precorrin-5B (C(1))-methyltransferase (EC 2.1.1.195). Genes: cbiD (DA075_09610, A0A2R4WHW3)
  Co-precorrin-5B + S-adenosyl-L-methionine = Co-precorrin-6A + S-adenosyl-L-homocysteine [RHEA:26285]

Sub-pathway: adenosylcobalamin from cob(II)yrinate a,c-diamide
Step 2 of 7: corrinoid adenosyltransferase (EC 2.5.1.17). Genes: DA075_31460 (A0A2R4WV71)
  2 cob(II)yrinate a,c diamide + reduced [electron-transfer flavoprotein] + 2 ATP = 2 adenosylcob(III)yrinate a,c-diamide + 2 triphosphate + oxidized [electron-transfer flavoprotein] + 3 H(+) [RHEA:11528]
  2 cob(II)alamin + reduced [electron-transfer flavoprotein] + 2 ATP = 2 adenosylcob(III)alamin + 2 triphosphate + oxidized [electron-transfer flavoprotein] + 3 H(+) [RHEA:28671]
Step 2 of 7: corrinoid adenosyltransferase (EC 2.5.1.17). Genes: cobO (DA075_09525, A0A2R4WHW1)
  2 cob(II)alamin + reduced [electron-transfer flavoprotein] + 2 ATP = 2 adenosylcob(III)alamin + 2 triphosphate + oxidized [electron-transfer flavoprotein] + 3 H(+) [RHEA:28671]
  2 cob(II)yrinate a,c diamide + reduced [electron-transfer flavoprotein] + 2 ATP = 2 adenosylcob(III)yrinate a,c-diamide + 2 triphosphate + oxidized [electron-transfer flavoprotein] + 3 H(+) [RHEA:11528]
Step 5 of 7: adenosylcobinamide-phosphate guanylyltransferase (EC 2.7.7.62); adenosylcobinamide kinase (EC 2.7.1.156). Genes: DA075_09530 (A0A2R4WTE7)
  adenosylcob(III)inamide phosphate + GTP + H(+) = adenosylcob(III)inamide-GDP + diphosphate [RHEA:22712]
  adenosylcob(III)inamide + ATP = adenosylcob(III)inamide phosphate + ADP + H(+) [RHEA:15769]
  adenosylcob(III)inamide + GTP = adenosylcob(III)inamide phosphate + GDP + H(+) [RHEA:15765]
Step 7 of 7: adenosylcobinamide-GDP ribazoletransferase (EC 2.7.8.26). Genes: cobS (DA075_08845, A0A2R4WHJ0)
  alpha-ribazole 5'-phosphate + adenosylcob(III)inamide-GDP = adenosylcob(III)alamin 5'-phosphate + GMP + H(+) [RHEA:23560]
  alpha-ribazole + adenosylcob(III)inamide-GDP = adenosylcob(III)alamin + GMP + H(+) [RHEA:16049]

Not placed at a step:
Member: threonine-phosphate decarboxylase (EC 4.1.1.81). Genes: DA075_01610 (A0A2R4WE02)
  O-phospho-L-threonine + H(+) = (R)-1-aminopropan-2-yl phosphate + CO2 [RHEA:11492]
Other members. Genes: cobD (DA075_01605, A0A2R4WE31), DA075_09570 (A0A2R4WHV3), DA075_09575 (A0A2R4WHV5), cobJ (DA075_09580, A0A2R4WHW6), DA075_09585 (A0A2R4WHW8), cobM (DA075_09600, A0A2R4WHX0), DA075_09590 (A0A2R4WHY0), cobQ (DA075_31875, A0A2R4WWQ9)
